Organism: Physcomitrium patens
Source: MapMan bin assignment (MapMan store resource 542)

Genes assigned to this bin (10):
pp3c11_15750v3.1 pp3c14_15380v3.1 pp3c15_19430v3.1 pp3c16_10730v3.1 pp3c16_12590v3.1 pp3c16_6060v3.1 pp3c1_10590v3.1 pp3c1_280v3.1 pp3c9_12680v3.1 pp3s67_100v3.1

MapMan bin: DNA damage response > base excision repair (BER) > uracil repair DNA glycosylase (UNG)
Identifier: 14.5.9
Parent bin: DNA damage response > base excision repair (BER)
